Pyridoxine 5'-phosphate biosynthesis in Cellvibrio japonicus Ueda107

Class: Cofactor biosynthesis. Proteins placed by automatic annotation (unreviewed entries).

Sub-pathway: pyridoxine 5'-phosphate from D-erythrose 4-phosphate
Step 4 of 5: 4-hydroxythreonine-4-phosphate dehydrogenase (EC 1.1.1.262). Genes: pdxA (CJA_0860, B3PKV3)
  4-(phosphooxy)-L-threonine + NAD(+) = 3-amino-2-oxopropyl phosphate + CO2 + NADH [RHEA:32275]
Step 5 of 5: pyridoxine 5'-phosphate synthase (EC 2.6.99.2). Genes: pdxJ (CJA_1791, B3PFS6)
  3-amino-2-oxopropyl phosphate + 1-deoxy-D-xylulose 5-phosphate = pyridoxine 5'-phosphate + phosphate + 2 H2O + H(+) [RHEA:15265]
